Glycolysis in Microcystis aeruginosa NIES-843

Genome GCF_000010625.1 (Cyanobacteriota); 11 of 18 orthologous groups present.

- Glk, Glucokinase (COG0837; EC 2.7.1.2): MAE_RS11865 (WP_012265795.1, 348 aa)
  D-glucose + ATP = D-glucose 6-phosphate + ADP + H(+)
- Pgi, Glucose-6-phosphate isomerase (COG0166; EC 5.3.1.9): MAE_RS07315 (WP_002798750.1, 524 aa)
  alpha-D-glucose 6-phosphate = beta-D-fructose 6-phosphate
- PfkA, 6-phosphofructokinase, ATP- or PPi-dependent (COG0205; EC 2.7.1.11;EC 2.7.1.90): MAE_RS16490 (WP_012266603.1, 402 aa), MAE_RS22925 (WP_012267640.1, 360 aa)
  beta-D-fructose 6-phosphate + ATP = beta-D-fructose 1,6-bisphosphate + ADP + H(+); beta-D-fructose 6-phosphate + diphosphate = beta-D-fructose 1,6-bisphosphate + phosphate + H(+)
- RbsK, 6-phosphofructokinase, ribokinase family (COG0524; EC 2.7.1.11): MAE_RS03935 (WP_012264413.1, 331 aa), MAE_RS11995 (WP_002761882.1, 332 aa)
  beta-D-fructose 6-phosphate + ATP = beta-D-fructose 1,6-bisphosphate + ADP + H(+)
- Fba, Fructose bisphosphate aldolase, class II (COG0191; EC 4.1.2.13): MAE_RS14055 (WP_002744497.1, 359 aa)
  beta-D-fructose 1,6-bisphosphate = D-glyceraldehyde 3-phosphate + dihydroxyacetone phosphate
- TpiA, Triosephosphate isomerase (COG0149; EC 5.3.1.1): MAE_RS04970 (WP_080506938.1, 241 aa)
  D-glyceraldehyde 3-phosphate = dihydroxyacetone phosphate
- GapA, Glyceraldehyde-3-phosphate dehydrogenase (COG0057; EC 1.2.1.12): MAE_RS10940 (WP_012265625.1, 338 aa), MAE_RS15090 (WP_012266360.1, 344 aa)
  D-glyceraldehyde 3-phosphate + phosphate + NAD(+) = (2R)-3-phospho-glyceroyl phosphate + NADH + H(+)
- Pgk, 3-phosphoglycerate kinase (COG0126; EC 2.7.2.3): MAE_RS18950 (WP_002757146.1, 402 aa)
  (2R)-3-phosphoglycerate + ATP = (2R)-3-phospho-glyceroyl phosphate + ADP
- GpmI, Phosphoglycerate mutase, BPG-independent (COG0696; EC 5.4.2.12): MAE_RS14015 (WP_012266173.1, 532 aa)
  (2R)-2-phosphoglycerate = (2R)-3-phosphoglycerate
- Eno, Enolase (COG0148; EC 4.2.1.11): MAE_RS15185 (WP_012266379.1, 432 aa)
  (2R)-2-phosphoglycerate = phosphoenolpyruvate + H2O
- PykF, Pyruvate kinase (COG0469; EC 2.7.1.40): MAE_RS01800 (WP_012264067.1, 509 aa), MAE_RS12195 (WP_012265849.1, 591 aa), MAE_RS16120 (WP_012266530.1, 260 aa), MAE_RS24100 (WP_002758171.1, 473 aa)
  pyruvate + ATP = phosphoenolpyruvate + ADP + H(+)
Not found in this genome: Hxk (COG5026), OxdD (COG2140), Pfk2 (COG4809), Fba1 (COG3588), FbaB (COG1830), GpmA (COG0588), ApgM (COG3635)
